Ubiquinone biosynthesis in Salinicola socius

Class: Cofactor biosynthesis. Proteins placed by automatic annotation (unreviewed entries).

Member: chorismate lyase (EC 4.1.3.40). Genes: ubiC (BTW07_16645, A0A1Q8SNG6)
  chorismate = 4-hydroxybenzoate + pyruvate [RHEA:16505]
Member: 4-hydroxybenzoate polyprenyltransferase (EC 2.5.1.39). Genes: ubiA (BTW07_16650, A0A1Q8SNK3)
  all-trans-octaprenyl diphosphate + 4-hydroxybenzoate = 4-hydroxy-3-(all-trans-octaprenyl)benzoate + diphosphate [RHEA:27782]
Member: 2-methoxy-6-polyprenyl-1,4-benzoquinol methylase (EC 2.1.1.201); demethylmenaquinone methyltransferase (EC 2.1.1.163). Genes: ubiE (BTW07_00245, A0A1Q8SX40)
  a 2-methoxy-6-(all-trans-polyprenyl)benzene-1,4-diol + S-adenosyl-L-methionine = a 5-methoxy-2-methyl-3-(all-trans-polyprenyl)benzene-1,4-diol + S-adenosyl-L-homocysteine + H(+) [RHEA:28286]
  a 2-demethylmenaquinol + S-adenosyl-L-methionine = a menaquinol + S-adenosyl-L-homocysteine + H(+) [RHEA:42640]
Member: 4-hydroxy-3-polyprenylbenzoate decarboxylase (EC 4.1.1.98). Genes: ubiD (BTW07_00320, A0A1Q8SX07)
  a 4-hydroxy-3-(all-trans-polyprenyl)benzoate + H(+) = a 2-(all-trans-polyprenyl)phenol + CO2 [RHEA:41680]
Member: 3-demethylubiquinol 3-O-methyltransferase (EC 2.1.1.64); 2-polyprenyl-6-hydroxyphenol methylase (EC 2.1.1.222). Genes: ubiG (BTW07_03170, A0A1Q8SVY4)
  a 3-demethylubiquinol + S-adenosyl-L-methionine = a ubiquinol + S-adenosyl-L-homocysteine + H(+) [RHEA:44380]
  a 3-(all-trans-polyprenyl)benzene-1,2-diol + S-adenosyl-L-methionine = a 2-methoxy-6-(all-trans-polyprenyl)phenol + S-adenosyl-L-homocysteine + H(+) [RHEA:31411]
Member: 3-demethoxyubiquinol 3-hydroxylase (EC 1.14.99.60). Genes: coq7 (BTW07_14090, A0A1Q8SPV2)
  a 5-methoxy-2-methyl-3-(all-trans-polyprenyl)benzene-1,4-diol + AH2 + O2 = a 3-demethylubiquinol + A + H2O [RHEA:50908]
Other members. Genes: BTW07_10385 (A0A1Q8SSB1), BTW07_10390 (A0A1Q8SSC4), ubiK (BTW07_01905, A0A1Q8SWC1), BTW07_02505 (A0A1Q8SWW5), ubiB (BTW07_00255, A0A1Q8SWZ6), ubiJ (BTW07_00250, A0A1Q8SX28)
